Organism: Setaria italica
Source: MapMan bin assignment (PLAZA 5.0)

Genes assigned to this bin (1):
- Seita.5G395300

MapMan bin: Photosynthesis > photophosphorylation > photosystem II > photosynthetic acclimation > non-photochemical quenching (NPQ) > qE/qZ-type quenching > pH-sensor protein (PsbS)
Identifier: 1.1.1.5.3.1.1
Parent bin: Photosynthesis > photophosphorylation > photosystem II > photosynthetic acclimation > non-photochemical quenching (NPQ) > qE/qZ-type quenching
